Phosphatidylethanolamine biosynthesis in Moniliophthora roreri MCA 2997

Class: Phospholipid metabolism. Proteins placed by automatic annotation (unreviewed entries).

Sub-pathway: phosphatidylethanolamine from CDP-diacylglycerol
Step 2 of 2: phosphatidylserine decarboxylase (EC 4.1.1.65). Genes: PSD1 (Moror_2730, V2WWZ9), PSD2 (Moror_16063, V2X6Y6)
  a 1,2-diacyl-sn-glycero-3-phospho-L-serine + H(+) = a 1,2-diacyl-sn-glycero-3-phosphoethanolamine + CO2 [RHEA:20828]

Not placed at a step:
Other members. Genes: Moror_14140 (V2XM91)
